One subsystem of 244292.6 (emmamglass/ProbioticsAndWomensHealth), a genome-scale metabolic model of Mycobacterium nebraskense: 32 reactions and 131 genes.
The model file names no subsystems; reactions are grouped by the subsystem or pathway that their identifiers have in BiGG, VMH, KEGG or MetaCyc, so a group may be only a fragment of its pathway.
Gene identifiers with a prefix, such as mye:AB431_01850, appear to be sequence matches in KEGG and can belong to other species.

1. 2,3-Dehydroadipyl-Coa Hydratase, EC 4.2.1.17
   (3S)-3-Hydroxyadipyl-CoA ⇌ 5-Carboxy-2-pentenoyl-CoA + H2O  (cytosol)
   Genes: mye:AB431_01850 or mvq:MYVA_4022 or mrh:MycrhN_4172 or mit:OCO_35170 or myo:OEM_14500 or mchi:AN480_19710 or mia:OCU_33550 or psuu:Psuf_059200 or mmal:CKJ54_04445 or mav:MAV_2558 or mav:MAV_4499 or dex:HWD60_13890 or mav:MAV_0247 or mpa:MAP_1486c or mia:OCU_08540 or mav:MAV_2551 or mav:MAV_1283 or mia:OCU_13210 or mchi:AN480_18040 or mmal:CKJ54_02520 or mia:OCU_13250 or god:GKZ92_03765 or sok:D0B54_16600 or mav:MAV_4951 or mao:MAP4_4227 or mit:OCO_28130 or mavi:RC58_16325 or mit:OCO_09560 or mcht:MCHIJ_42380 or mpa:MAP_4136 or mpa:MAP_0683 or myo:OEM_11110 or mpa:MAP_3949c or mit:OCO_13830 or brl:BZG35_17530 or mmal:CKJ54_17920 or mchi:AN480_04935 or mit:OCO_31590 or mhad:B586_03625 or mfj:MFLOJ_41210 or myo:OEM_11120 or mxe:MYXE_24720 or mav:MAV_2954 or mfj:MFLOJ_05350 or mcb:Mycch_5592 or mia:OCU_17660 or spkc:KC8_16445 or fal:FRAAL4766

2. 3-oxo-5,6-dehydrosuberyl-CoA thiolase, EC 2.3.1.16
   (5Z)-7-carboxy-3-oxohept-5-enoyl-CoA + CoA ⇌ Acetyl-CoA + 5-Carboxy-2-pentenoyl-CoA  (cytosol)
   Genes: psuu:Psuf_001480 or cser:CCO03_01905 or ams:AMIS_25570 or kphy:AOZ06_45495 or nfa:NFA_41970 or keb:GXN75_03350 or mia:OCU_14680 or maqu:Maq22A_1p36215 or aalg:AREALGSMS7_02917 or mchi:AN480_08110

3. Succinyl-CoA:acetyl-CoA C-acyltransferase, EC 2.3.1.-, 2.3.1.16, 2.3.1.174
   Acetyl-CoA + Succinyl-CoA ⇌ 3-Oxoadipyl-CoA + CoA  (cytosol)
   Genes: mchi:AN480_10865 or mmal:CKJ54_05750 or mxe:MYXE_09880 or tsv:DSM104635_03035 or mia:OCU_07750 or mcb:Mycch_5590 or mav:MAV_3681 or mit:OCO_40490 or mao:MAP4_3178

4. 3-Hydroxyadipyl-Coa Dehydrogenase, EC 1.1.1.157, 1.1.1.35
   NAD + (3S)-3-Hydroxyadipyl-CoA ⇌ NADH + H+ + 3-Oxoadipyl-CoA  (cytosol)
   Genes: mia:OCU_08540 or mav:MAV_4681

5. Acetaldehyde Dehydrogenase (Acetylating), EC 1.2.1.10
   NAD + CoA + Acetaldehyde ⇌ NADH + Acetyl-CoA + H+  (cytosol)
   Genes: mpa:MAP_0532 or mkn:MKAN_22935 or mit:OCO_14620

6. Aminephen-Rxn.P, EC 1.4.3.21, 1.4.3.4, 1.4.3.6
   Phenethylamine + H2O + O2 → alpha-Tolualdehyde + NH3 + H2O2  (cytosol)
   Genes: myo:OEM_11760 or mit:OCO_39080

7. 3-(3-Hydroxyphenyl)Propanoate,Nadh:Oxygen Oxidoreductase (2-Hydroxylating), EC 1.14.13.127
   Dihydro-3-coumaric acid + NADH + O2 + H+ → 2,3-Dihydroxyphenylpropanoate + H2O + NAD  (cytosol)
   Genes: mfj:MFLOJ_03380 or aab:A4R43_34660 or bmul:NP80_1124 or mmal:CKJ54_03675 or mav:MAV_2736

8. 2,3-dihydroxypheylpropionate 1,2-dioxygenase, EC 1.13.11.16
   O2 + 2,3-Dihydroxyphenylpropanoate → H+ + 2-Hydroxy-6-oxonona-2,4-diene-1,9-dioate  (cytosol)
   Genes: mit:OCO_14340 or mmal:CKJ54_03680

9. 2-Hydroxy-6-Oxonona-2,4-Diene-1,9-Dioate Succinylhydrolase, EC 3.7.1.-, 3.7.1.14
   2-Hydroxy-6-oxonona-2,4-diene-1,9-dioate + H2O → Succinate + H+ + Oxopent-4-enoate  (cytosol)
   Genes: myo:OEM_08020 or tcu:Tcur_3522 or niw:Nisw_08475 or mav:MAV_2616 or fal:FRAAL0572 or lpil:LIP_0242 or gob:Gobs_1240 or mmal:CKJ54_03670

10. 2-oxopent-4-enoate hydratase, EC 4.2.1.80
   Oxopent-4-enoate + H2O ⇌ 4-Hydroxy-2-oxovalerate  (cytosol)
   Genes: mit:OCO_05350 or mit:OCO_14780

11. 4-Hydroxy-2-Oxopentanoate Pyruvate-Lyase (Acetaldehyde-Forming), EC 4.1.3.39
   Pyruvate + Acetaldehyde ⇌ 4-Hydroxy-2-oxovalerate  (cytosol)
   Genes: myo:OEM_05440 or mit:OCO_14610

12. (2E)-3-(3-Hydroxyphenyl)Prop-2-Enoate,Nadh:Oxygen Oxidoreductase (2-Hydroxylating), EC 1.14.13.127
   3-Coumaric acid + NADH + O2 + H+ → 2,3-dihydroxicinnamic acid + H2O + NAD  (cytosol)
   Genes: mfj:MFLOJ_03380 or aab:A4R43_34660 or bmul:NP80_1124 or mmal:CKJ54_03675 or mav:MAV_2736

13. 2,3-dihydroxycinnamate 1,2-dioxygenase, EC 1.13.11.16
   O2 + 2,3-dihydroxicinnamic acid → 2-Hydroxy-6-ketononatrienedioate + H+  (cytosol)
   Genes: mit:OCO_14340 or mmal:CKJ54_03680

14. 2-hydroxy-6-ketononotrienedioate hydrolase, EC 3.7.1.-, 3.7.1.14
   2-Hydroxy-6-ketononatrienedioate + H2O → Fumarate + H+ + Oxopent-4-enoate  (cytosol)
   Genes: myo:OEM_08020 or tcu:Tcur_3522 or niw:Nisw_08475 or mav:MAV_2616 or fal:FRAAL0572 or lpil:LIP_0242 or gob:Gobs_1240 or mmal:CKJ54_03670

15. Phenylalanine Transaminase, EC 2.6.1.1, 2.6.1.5, 2.6.1.57
   Phenylpyruvate + L-Glutamate ⇌ L-Phenylalanine + 2-Oxoglutarate  (cytosol)
   Genes: mid:MIP_00594 or mfj:MFLOJ_25140 or mir:OCQ_21050 or mia:OCU_30190 or dge:Dgeo_1627 or pmut:DPM13_18890 or mter:4434518_03288

16. L-Phenylalanine:Oxygen Oxidoreductase (Decarboxylating), EC 1.11.1.21, 1.11.1.7, 1.13.12.9
   O2 + L-Phenylalanine → H2O + CO2 + 2-Phenylacetamide  (cytosol)
   Genes: mav:MAV_2753

17. 2-phenylacetamide amidohydrolase, EC 3.5.1.4
   2-Phenylacetamide + H2O + H+ ⇌ PACT + NH3  (cytosol)
   Genes: mpa:MAP_2143 or mkn:MKAN_11480 or lagg:B0E33_10030 or mter:4434518_00480 or mpa:MAP_2954c or mchi:AN480_07575

18. Phenylacetate-Coa Ligase, EC 6.2.1.30
   ATP + CoA + PACT → PPi + AMP + 2 H+ + Phenylacetyl-CoA  (cytosol)
   Genes: dwd:DSCW_47150 or msp:Mspyr1_37440

19. R09840, EC 3.1.2.-
   Phenylacetyl-CoA + H2O → 2-phenylacetate + CoA + H+  (cytosol)
   Genes: mrh:MycrhN_4958

20. Phenylacetyl-Coa:Oxygen Oxidoreductase (1,2-Epoxidizing), EC 1.14.13.149
   NADPH + O2 + H+ + Phenylacetyl-CoA → 2-(1,2-Epoxy-1,2-dihydrophenyl)acetyl-CoA + H2O + NADP  (cytosol)
   Genes: aeb:C6I20_03080 or gob:Gobs_1903 or siw:GH266_22775 or npn:JI59_20045

21. phenylacetyl-CoA:quinone oxidoreductase, EC 1.17.5.1
   2 Chinone + H2O + Phenylacetyl-CoA ⇌ Phenylglyoxylyl-CoA + 2 Quinol  (cytosol)
   Genes: azi:AzCIB_2846

22. phenylglyoxylyl-CoA hydrolase, EC 3.1.2.25
   H2O + Phenylglyoxylyl-CoA → Benzoylformate + CoA + H+  (cytosol)
   Genes: azi:AzCIB_2846

23. L-Phenylalanine Ammonia-Lyase (Trans-Cinnamate-Forming), EC 4.3.1.24, 4.3.1.25, 4.3.1.5
   L-Phenylalanine → (E)-Cinnamate + NH3  (cytosol)

24. trans-Cinnamate,NADH:oxygen oxidoreductase (2,3-hydroxylating), EC 1.14.12.19
   O2 + (E)-Cinnamate + NADH + H+ → cis-3-(3-Carboxyethenyl)-3,5-cyclohexadiene-1,2-diol + NAD  (cytosol)
   Genes: ssyi:EKG83_16085 or mmai:sS8_2519 or acry:AC20117_22780 or rub:GBA63_09830 or mva:Mvan_4415 or mid:MIP_06639 or mid:MIP_03989 or aeb:C6I20_12220 or pol:Bpro_4275

25. (2E)-3-(Cis-5,6-Dihydroxycyclohexa-1,3-Dien-1-Yl)Prop-2-Enoate:Nad+ Oxidoreductase, EC 1.3.1.87
   NAD + cis-3-(3-Carboxyethenyl)-3,5-cyclohexadiene-1,2-diol → 2,3-dihydroxicinnamic acid + NADH + H+  (cytosol)
   Genes: mpa:MAP_2736

26. Phenylpropanoate:NAD+ delta2-oxidoreductase, EC 1.3.1.31
   NADH + H+ + (E)-Cinnamate ⇌ Phenylpropanoate + NAD  (cytosol)
   Genes: doe:DENOEST_0777

27. 3-phenylpropanoate,NADH:oxygen oxidoreductase (2,3-hydroxylating), EC 1.14.12.19
   Phenylpropanoate + NADH + O2 + H+ → cis-3-(3-carboxyethyl)-3,5-cyclohexadiene-1,2-diol + NAD  (cytosol)
   Genes: ssyi:EKG83_16085 or mmai:sS8_2519 or acry:AC20117_22780 or rub:GBA63_09830 or mva:Mvan_4415 or mid:MIP_06639 or mid:MIP_03989 or aeb:C6I20_12220 or pol:Bpro_4275

28. 3-(Cis-5,6-Dihydroxycyclohexa-1,3-Dien-1-Yl)Propanoate:Nad+ Oxidoreductase, EC 1.3.1.87
   NAD + cis-3-(3-carboxyethyl)-3,5-cyclohexadiene-1,2-diol → NADH + H+ + 2,3-Dihydroxyphenylpropanoate  (cytosol)
   Genes: mpa:MAP_2736

29. 2-(1,2-Epoxy-1,2-Dihydrophenyl)Acetyl-Coa Isomerase, EC 5.3.3.18
   2-Oxepin-2(3H)-ylideneacetyl-CoA → 2-(1,2-Epoxy-1,2-dihydrophenyl)acetyl-CoA  (cytosol)
   Genes: psuu:Psuf_001480 or cser:CCO03_01905 or ams:AMIS_25570 or kphy:AOZ06_45495 or nfa:NFA_41970 or keb:GXN75_03350 or mia:OCU_14680 or maqu:Maq22A_1p36215 or aalg:AREALGSMS7_02917 or mchi:AN480_08110

30. Phenylpyruvate Dioxygenase, EC 1.13.11.27
   O2 + Phenylpyruvate → 2-Hydroxyphenylacetate + CO2  (cytosol)
   Genes: gom:D7316_05045 or thc:TCCBUS3UF1_13230

31. N-Benzoylglycine amidohydrolase, EC 3.5.1.32
   Hippurate + H2O ⇌ Benzoate + Glycine  (cytosol)
   Genes: cser:CCO03_03485

32. Caffeoyl-CoA O-methyltransferase, EC 2.1.1.104
   Caffeoyl-CoA + S-Adenosyl-L-methionine ⇌ Feruloyl-CoA + S-Adenosyl-homocysteine + H+  (cytosol)
   Genes: tco:Theco_1395 or rrs:RoseRS_2965 or opr:Ocepr_0065

Subsystem: Phenylalanine metabolism